Organism: Oryzomicrobium terrae. Proteins placed by automatic annotation (unreviewed entries).

Sub-pathway: CDP-diacylglycerol from sn-glycerol 3-phosphate
Step 3 of 3: phosphatidate cytidylyltransferase (EC 2.7.7.41). Genes: cdsA (OTERR_15470, A0A5C1E828)
  a 1,2-diacyl-sn-glycero-3-phosphate + CTP + H(+) = a CDP-1,2-diacyl-sn-glycerol + diphosphate [RHEA:16229]

Pathway: CDP-diacylglycerol biosynthesis (phospholipid metabolism) in Oryzomicrobium terrae.
